DNA damage response > nucleotide excision repair (NER) > transcription-coupled nucleotide excision repair (TC-NER) > DNA repair protein (CSB/ERCC6)
Ananas comosus, MapMan bin assignment (PLAZA 5.0)

Identifier: 14.6.2.2
Parent bin: DNA damage response > nucleotide excision repair (NER) > transcription-coupled nucleotide excision repair (TC-NER)

Genes assigned to this bin (1):
- LOC109723100 (DNA excision repair protein CSB)
